Type IV secretion system in Fuscovulum blasticum 285

Genome GCF_003071405.1 (Alphaproteobacteria); 1 of 18 orthologous groups present.

- VirJ, Type IV secretion/DNA transfer system protein VirJ (COG3946): B6K69_RS15990 (WP_236939034.1, 98 aa)
Not found in this genome: VirB1 (COG6031), VirB2 (COG3838), VirB3 (COG3702), VirB4 (COG3451), VirB5 (COG6032), VirB6 (COG3704), VirB7 (COG6033), VirB8 (COG3736), VirB9 (COG3504), VirB10 (COG2948), VirB11 (COG0630), VirD2 (COG3843), VirD4 (COG3505), TraF (COG4959), TrbD (COG5268), TrbF (COG3701), TrbL (COG3846)
